EMBL GEMs Kroppenstedtia eburnea DSM 45196: Threonine and Lysine Metabolism
Organism: Kroppenstedtia eburnea DSM 45196
14 reactions and 19 genes.
The model file names no subsystems; reactions are grouped by the subsystem or pathway that their identifiers have in BiGG, VMH, KEGG or MetaCyc, so a group may be only a fragment of its pathway.

1. Aspartate kinase (ASPK), EC 2.7.2.4
   L-Aspartate + ATP <=> 4-Phospho-L-aspartate + ADP  (cytosol)
   Genes: WP_076523039.1 or WP_076524754.1

2. Aspartate-semialdehyde dehydrogenase (ASAD), EC 1.2.1.11
   L-Aspartate 4-semialdehyde + NADP+ + Phosphate <=> 4-Phospho-L-aspartate + H+ + NADPH  (cytosol)
   Genes: WP_009708754.1

3. L-allo-threonine dehydrogenase (ATHRDHr), EC 1.1.1.381
   L-Allo-threonine + NADP+ <=> L-2-Amino-3-oxobutanoate + H+ + NADPH  (cytosol)
   Genes: WP_076526121.1

4. Homoserine dehydrogenase (NADPH) (HSDy), EC 1.1.1.3
   L-Homoserine + NADP+ <=> L-Aspartate 4-semialdehyde + H+ + NADPH  (cytosol)
   Genes: WP_076524851.1 or WP_084190132.1

5. Dihydrodipicolinate synthase (DHDPS)
   L-Aspartate 4-semialdehyde + Pyruvate => 2,3-Dihydrodipicolinate + H+ + 2 H2O  (cytosol)
   Genes: WP_009708752.1

6. Dihydrodipicolinate reductase (NADPH) (DHDPRy), EC 1.3.1.26
   2,3-Dihydrodipicolinate + H+ + NADPH => NADP+ + 2,3,4,5-Tetrahydrodipicolinate  (cytosol)
   Genes: WP_009708559.1

7. Tetrahydrodipicolinate succinylase (THDPS), EC 2.3.1.117
   H2O + Succinyl-CoA + 2,3,4,5-Tetrahydrodipicolinate => CoA + N-Succinyl-2-L-amino-6-oxoheptanedioate  (cytosol)
   Genes: WP_009710335.1

8. Succinyldiaminopimelate transaminase (SDPTA), EC 2.6.1.17
   2-Oxoglutarate + N-Succinyl-LL-2,6-diaminoheptanedioate <=> L-Glutamate + N-Succinyl-2-L-amino-6-oxoheptanedioate  (cytosol)

9. Homoserine kinase (HSK), EC 2.7.1.39
   ATP + L-Homoserine => ADP + H+ + O-Phospho-L-homoserine  (cytosol)
   Genes: WP_076524855.1

10. Threonine synthase (THRS), EC 4.2.3.1
   H2O + O-Phospho-L-homoserine => Phosphate + L-Threonine  (cytosol)
   Genes: WP_076524057.1 or WP_076524853.1

11. Succinyl-diaminopimelate desuccinylase (SDPDS), EC 3.5.1.18
   H2O + N-Succinyl-LL-2,6-diaminoheptanedioate => LL-2,6-Diaminoheptanedioate + Succinate  (cytosol)
   Genes: WP_009709296.1 or WP_076522815.1 or WP_076523182.1 or WP_076526495.1

12. Diaminopimelate epimerase (DAPE), EC 5.1.1.7
   LL-2,6-Diaminoheptanedioate <=> Meso-2,6-Diaminoheptanedioate  (cytosol)
   Genes: WP_040387961.1

13. Diaminopimelate decarboxylase (DAPDC), EC 4.1.1.20
   Meso-2,6-Diaminoheptanedioate + H+ => CO2 + L-Lysine  (cytosol)
   Genes: WP_009708442.1

14. Lysine decarboxylase (LYSDC), EC 4.1.1.18
   H+ + L-Lysine => 1,5-Diaminopentane + CO2  (cytosol)
   Genes: WP_076525193.1